Phospholipid metabolism in Aliidiomarina shirensis

Class: Lipid metabolism. Proteins placed by automatic annotation (unreviewed entries).

Member: acyl phosphate:glycerol-3-phosphate acyltransferase (EC 2.3.1.275). Genes: plsY (CWE13_12200, A0A432WKP5)
  an acyl phosphate + sn-glycerol 3-phosphate = a 1-acyl-sn-glycero-3-phosphate + phosphate [RHEA:34075]
Member: phosphate acyltransferase (EC 2.3.1.274). Genes: plsX (CWE13_01780, A0A432WXE2)
  a fatty acyl-[ACP] + phosphate = an acyl phosphate + holo-[ACP] [RHEA:42292]
